A KEGG organism pathway
Organism: Balaenoptera acutorostrata scammoni (minke whale) (Eukaryotes > Animals > Mammals > Artiodactyla)
The steps and any description are KEGG's general ones. This genome's genes are matched to them by orthology.

## Interactions and regulation (reference wiring, genes placed by orthology)
  Endoxifen inhibits ESR1/ESR2.
  Fulvestrant (JAN/USP/INN) inhibits ESR1/ESR2.
  Estradiol-17beta has lost its interaction with ESR1/ESR2.
  ESR1/ESR2 binds NCOA3 group (NCOA3, MED1, CARM1, 102997613 [CARM1]).
  GNAS/103004158 [GNAS] activates SRC and ADCY1 group (ADCY1, ADCY2, ADCY3, ADCY4, ADCY5, ADCY6, ADCY7, ADCY8, ADCY9).
  SRC activates MMP2/MMP9.
  MMP2/MMP9 activates HBEGF.
  HBEGF activates HBEGF.
  HBEGF activates EGFR.
  EGFR activates SHC1 group (SHC1, SHC2, SHC3, SHC4) and PIK3CA group (PIK3CA, PIK3CB, PIK3CD, PIK3R1, PIK3R3, PIK3R2).
  SHC1 group activates GRB2.
  GRB2 activates SOS1/SOS2.
  SOS1/SOS2 activates HRAS/KRAS/NRAS.
  HRAS/KRAS/NRAS activates ARAF/BRAF/RAF1.
  ARAF/BRAF/RAF1 activates MAP2K1/MAP2K2 by phosphorylation.
  MAP2K1/MAP2K2 activates MAPK1/MAPK3 by phosphorylation.
  MAPK1/MAPK3 activates JUN/103014668 [JUN] and FOS by phosphorylation.
  PIK3CA group indirectly activates AKT3/AKT2/AKT1.
  AKT3/AKT2/AKT1 indirectly activates MTOR.
  MTOR activates RPS6KB2/RPS6KB1.
  RPS6KB2/RPS6KB1 activates NCOA3 group, ESR1/ESR2 and FOS group (FOS, JUN, SP1, 103014668 [JUN]) by phosphorylation.
  NCOA3 group binds FOS group.
  ADCY1 group activates 3',5'-Cyclic AMP.
  3',5'-Cyclic AMP activates PRKACA/PRKACB.
  PRKACA/PRKACB inhibits ARAF/BRAF/RAF1 by phosphorylation.
  PRKACA/PRKACB activates ESR1/ESR2, NCOA3 group, FOS group and RPS6KB2/RPS6KB1 by phosphorylation.
  ESR1/ESR2 binds NCOR1.
  IGF1 activates IGF1R.
  IGF1R activates SHC1 group and PIK3CA group.
  ERBB2 activates SHC1 group and PIK3CA group.
  PTK2 binds SRC.
  PTK2 activates PIK3CA group.
  NCOA3 group binds SRC.
  SRC activates ESR1/ESR2, NCOA3 group and FOS group by phosphorylation.
  MAPK13 group (MAPK13, MAPK14, MAPK11, MAPK12, 102999798 [P38]) activates ESR1/ESR2, NCOA3 group and FOS group by phosphorylation.
  JAG1/JAG2 activates NOTCH1 group (NOTCH1, NOTCH2, NOTCH3, NOTCH4).
  BCL2 inhibits BAX and BAD.
  MAPK8/MAPK9/MAPK10 activates ESR1/ESR2, NCOA3 group and FOS group by phosphorylation.
  MDM2 inhibits TP53.
  TP53 activates CDKN2A, CDKN2C, CDKN1A and CDKN1B.
  CDKN1A inhibits CDK4/103010593 [CDK4].
  CDK4/103010593 [CDK4] inhibits RB1.
  RB1 inhibits E2F1/E2F2/E2F3.
  CDKN2A inhibits CDK4/103010593 [CDK4].
  CDKN1B inhibits CDK4/103010593 [CDK4].
  CDKN2C inhibits CDK4/103010593 [CDK4].
  CCND1 activates CDK4/103010593 [CDK4].
  DLL3/DLL4/DLL1 activates NOTCH1 group.

## Genes
  PIK3CA (103012691): phosphatidylinositol-4,5-bisphosphate 3-kinase catalytic subunit alpha [K00922; EC 2.7.1.153]
  PIK3CB (103012931): phosphatidylinositol-4,5-bisphosphate 3-kinase catalytic subunit beta [K00922; EC 2.7.1.153]
  PIK3CD (103014043): phosphatidylinositol-4,5-bisphosphate 3-kinase catalytic subunit delta [K00922; EC 2.7.1.153]
  MMP2 (103016736): matrix metallopeptidase 2 [K01398; EC 3.4.24.24]
  MMP9 (103016628): matrix metallopeptidase 9 [K01403; EC 3.4.24.35]
  CDK4 (103000540): cyclin dependent kinase 4 [K02089; EC 2.7.11.22]
  103010593: cyclin-dependent kinase 4-like [K02089; EC 2.7.11.22]
  BAD (103005702): BCL2 associated agonist of cell death [K02158]
  BAX (103019528): BCL2 associated X, apoptosis regulator [K02159]
  BCL2 (103015542): BCL2, apoptosis regulator [K02161]
  NOTCH1 (102997868): Notch 1 [K02599]
  PIK3R1 (103007464): phosphoinositide-3-kinase regulatory subunit 1 [K02649]
  PIK3R3 (103008077): phosphoinositide-3-kinase regulatory subunit 3 [K02649]
  PIK3R2 (103009307): phosphoinositide-3-kinase regulatory subunit 2 [K02649]
  HRAS (103006545): HRas proto-oncogene, GTPase [K02833]
  SOS1 (102999196): SOS Ras/Rac guanine nucleotide exchange factor 1 [K03099]
  SOS2 (103019365): SOS Ras/Rho guanine nucleotide exchange factor 2 [K03099]
  PRKACA (103000011): protein kinase cAMP-activated catalytic subunit alpha [K04345; EC 2.7.11.11]
  PRKACB (103008319): protein kinase cAMP-activated catalytic subunit beta [K04345; EC 2.7.11.11]
  EGFR (103017029): epidermal growth factor receptor [K04361; EC 2.7.10.1]
  GRB2 (103010512): growth factor receptor bound protein 2 [K04364]
  BRAF (103002372): B-Raf proto-oncogene, serine/threonine kinase [K04365; EC 2.7.11.1]
  RAF1 (103014337): Raf-1 proto-oncogene, serine/threonine kinase [K04366; EC 2.7.11.1]
  MAP2K1 (103017381): mitogen-activated protein kinase kinase 1 [K04368; EC 2.7.12.2]
  MAP2K2 (103018627): mitogen-activated protein kinase kinase 2 [K04369; EC 2.7.12.2]
  MAPK1 (102999619): mitogen-activated protein kinase 1 [K04371; EC 2.7.11.24]
  MAPK3 (103002590): mitogen-activated protein kinase 3 [K04371; EC 2.7.11.24]
  FOS (102997242): Fos proto-oncogene, AP-1 transcription factor subunit [K04379]
  MAPK8 (102997603): mitogen-activated protein kinase 8 [K04440; EC 2.7.11.24]
  MAPK9 (103007019): mitogen-activated protein kinase 9 [K04440; EC 2.7.11.24]
  MAPK10 (103008728): mitogen-activated protein kinase 10 [K04440; EC 2.7.11.24]
  102999798: mitogen-activated protein kinase 12-like [K04441; EC 2.7.11.24]
  MAPK13 (103002378): mitogen-activated protein kinase 13 [K04441; EC 2.7.11.24]
  MAPK14 (103008537): mitogen-activated protein kinase 14 [K04441; EC 2.7.11.24]
  MAPK11 (103009561): p38 MAP kinase [K04441; EC 2.7.11.24]
  MAPK12 (103009947): mitogen-activated protein kinase 12 [K04441; EC 2.7.11.24]
  JUN (103001311): transcription factor AP-1-like [K04448]
  103014668: transcription factor AP-1-like [K04448]
  TP53 (103003426): tumor protein p53 [K04451]
  AKT3 (103002026): AKT serine/threonine kinase 3 [K04456; EC 2.7.11.1]
  AKT2 (103004139): AKT serine/threonine kinase 2 [K04456; EC 2.7.11.1]
  AKT1 (103013147): AKT serine/threonine kinase 1 [K04456; EC 2.7.11.1]
  CCND1 (103013404): cyclin D1 [K04503]
  103004158: neuroendocrine secretory protein 55-like [K04632]
  GNAS (103004432): GNAS complex locus [K04632]
  NCOR1 (102997482): nuclear receptor corepressor 1 [K04650]
  SP1 (103010578): Sp1 transcription factor [K04684]
  RPS6KB2 (102998750): ribosomal protein S6 kinase B2 [K04688; EC 2.7.11.1]
  RPS6KB1 (103019799): ribosomal protein S6 kinase B1 [K04688; EC 2.7.11.1]
  ERBB2 (103002640): erb-b2 receptor tyrosine kinase 2 [K05083; EC 2.7.10.1]
  IGF1R (103015537): insulin like growth factor 1 receptor [K05087; EC 2.7.10.1]
  IGF1 (103014780): insulin like growth factor 1 [K05459]
  ABCB11 (103003695): ATP binding cassette subfamily B member 11 [K05664]
  SRC (103001801): SRC proto-oncogene, non-receptor tyrosine kinase [K05704; EC 2.7.10.2]
  PTK2 (103013388): protein tyrosine kinase 2 [K05725; EC 2.7.10.2]
  102997613: histone-arginine methyltransferase CARM1-like [K05931; EC 2.1.1.319]
  CARM1 (103003159): coactivator associated arginine methyltransferase 1 [K05931; EC 2.1.1.319]
  DLL3 (103002651): delta [K06051]
  DLL4 (103008745): delta [K06051]
  DLL1 (103017665): delta [K06051]
  JAG1 (103001492): jagged 1 [K06052]
  SHC1 (103015382): SHC adaptor protein 1 [K06279]
  RB1 (103013752): RB transcriptional corepressor 1 [K06618]
  E2F3 (103007760): E2F transcription factor 3 [K06620]
  CDKN2A (103012968): cyclin dependent kinase inhibitor 2A [K06621]
  CDKN2C (103019317): cyclin-dependent kinase inhibitor 2C [K06622]
  CDKN1B (103001464): cyclin dependent kinase inhibitor 1B [K06624]
  CDKN1A (103005082): cyclin dependent kinase inhibitor 1A [K06625]
  MDM2 (103017808): MDM2 proto-oncogene [K06643; EC 2.3.2.27]
  MTOR (103004460): mechanistic target of rapamycin [K07203; EC 2.7.11.1]
  KRAS (103015457): KRAS proto-oncogene, GTPase [K07827]
  NRAS (103004931): neuroblastoma RAS viral oncogene homolog [K07828]
  ADCY1 (102998650): adenylate cyclase 1 [K08041; EC 4.6.1.1]
  ADCY2 (103020085): adenylate cyclase 2 [K08042; EC 4.6.1.1]
  ADCY3 (103020845): adenylate cyclase 3 [K08043; EC 4.6.1.1]
  ADCY4 (103005549): adenylate cyclase 4 [K08044; EC 4.6.1.1]
  ADCY5 (103006764): adenylate cyclase 5 [K08045; EC 4.6.1.1]
  ADCY6 (103014094): adenylate cyclase 6 [K08046; EC 4.6.1.1]
  ADCY7 (102997912): adenylate cyclase 7 [K08047; EC 4.6.1.1]
  ADCY8 (103019172): adenylate cyclase 8 [K08048; EC 4.6.1.1]
  ADCY9 (103016058): adenylate cyclase 9 [K08049; EC 4.6.1.1]
  HBEGF (102998316): heparin binding EGF like growth factor [K08523]
  ESR1 (103009601): estrogen receptor 1 [K08550]
  ESR2 (103014339): estrogen receptor 2 [K08551]
  ARAF (103020975): A-Raf proto-oncogene, serine/threonine kinase [K08845; EC 2.7.11.1]
  E2F2 (103017714): E2F transcription factor 2 [K09389]
  NCOA3 (103008665): nuclear receptor coactivator 3 [K11256; EC 2.3.1.48]
  MED1 (103020395): mediator of RNA polymerase II transcription subunit 1 [K15144]
  SHC2 (103006868): SHC adaptor protein 2 [K17447]
  SHC3 (103017986): SHC adaptor protein 3 [K17448]
  SHC4 (102999132): SHC adaptor protein 4 [K17449]
  E2F1 (103015828): E2F transcription factor 1 [K17454]
  NOTCH2 (103014791): Notch 2 [K20994]
  NOTCH3 (103013129): Notch 3 [K20995]
  NOTCH4 (103008998): Notch 4 [K20996]
  JAG2 (102997766): jagged-2 [K21635]

This pathway is Endocrine resistance - Balaenoptera acutorostrata scammoni (minke whale).
KEGG pathway bacu01522
Class: Human Diseases > Drug resistance: antineoplastic
